Organism: Eucalyptus grandis
Source: MapMan bin assignment (PLAZA 5.0)

Genes assigned to this bin (1):
- LOC104450731 (protein PARTING DANCERS)

MapMan bin: Cell cycle organisation > mitosis and meiosis > meiotic recombination > meiotic crossover > class I interference-sensitive crossover pathway > SHOC1-PTD heterodimer > component PTD
Identifier: 13.3.5.5.1.4.1
Parent bin: Cell cycle organisation > mitosis and meiosis > meiotic recombination > meiotic crossover > class I interference-sensitive crossover pathway > SHOC1-PTD heterodimer
